# MLN
Organism: Macaca mulatta
Protein name: Promotilin

Receptors in cell-cell communication lists:
MLNR: listed by ConnectomeDB2025; inferred from the human pair; PMID 10381885, 11259768, 11461914, 11781320, 12054506, 15677347, 16531413